Pathway: Phenylalanine, tyrosine and tryptophan biosynthesis - Bacillus atrophaeus
KEGG pathway bae00400
Organism: Bacillus atrophaeus (Prokaryotes > Bacteria > Bacilli > Bacillus)
Projected from a reference pathway through KEGG orthologs, so not all of it need apply to this organism.
Class: Metabolism > Amino acid metabolism

## Shikimate pathway, phosphoenolpyruvate + erythrose-4P => chorismate (module M00022, complete in this genome)
1. Phosphoenolpyruvate + D-Erythrose 4-phosphate => 2-Dehydro-3-deoxy-D-arabino-heptonate 7-phosphate. Phosphoenolpyruvate + D-Erythrose 4-phosphate + H2O <=> 2-Dehydro-3-deoxy-D-arabino-heptonate 7-phosphate + Orthophosphate (R01826, EC 2.5.1.54). Catalysed by 3-deoxy-7-phosphoheptulonate synthase / chorismate mutase: BATR1942_12685.
2. 2-Dehydro-3-deoxy-D-arabino-heptonate 7-phosphate => 3-Dehydroquinate. 2-Dehydro-3-deoxy-D-arabino-heptonate 7-phosphate <=> 3-Dehydroquinate + Orthophosphate (R03083, EC 4.2.3.4). Catalysed by 3-dehydroquinate synthase: aroB (BATR1942_09220).
3. 3-Dehydroquinate <=> 3-Dehydroshikimate. 3-Dehydroquinate <=> 3-Dehydroshikimate + H2O (R03084, EC 4.2.1.10). Catalysed by 3-dehydroquinate dehydratase I: aroD (BATR1942_09420), aroD (BATR1942_01525); 3-dehydroquinate dehydratase II: BATR1942_10550.
4. 3-Dehydroshikimate <=> Shikimate. Shikimate + NADP+ <=> 3-Dehydroshikimate + NADPH + H+ (R02413, EC 1.1.1.25). Catalysed by shikimate dehydrogenase: aroE (BATR1942_11150).
5. Shikimate => Shikimate 3-phosphate. ATP + Shikimate <=> ADP + Shikimate 3-phosphate (R02412, EC 2.7.1.71). Catalysed by shikimate kinase: aroK (BATR1942_20220).
6. Shikimate 3-phosphate <=> 5-O-(1-Carboxyvinyl)-3-phosphoshikimate. Phosphoenolpyruvate + Shikimate 3-phosphate <=> Orthophosphate + 5-O-(1-Carboxyvinyl)-3-phosphoshikimate (R03460, EC 2.5.1.19). Catalysed by 3-phosphoshikimate 1-carboxyvinyltransferase: BATR1942_09170.
7. 5-O-(1-Carboxyvinyl)-3-phosphoshikimate => Chorismate. 5-O-(1-Carboxyvinyl)-3-phosphoshikimate <=> Chorismate + Orthophosphate (R01714, EC 4.2.3.5). Catalysed by chorismate synthase: BATR1942_09225.

## Tryptophan biosynthesis, chorismate => tryptophan (module M00023, partly present)
1. Chorismate => Anthranilate. Chorismate + Ammonia <=> Anthranilate + Pyruvate + H2O (R00985, EC 4.1.3.27). Catalysed by anthranilate synthase component I: BATR1942_09210. Alternatively: Chorismate + L-Glutamine <=> Anthranilate + Pyruvate + L-Glutamate (R00986, EC 4.1.3.27). Catalysed by anthranilate synthase component I: BATR1942_09210.
2. Anthranilate <=> N-(5-Phospho-D-ribosyl)anthranilate. N-(5-Phospho-D-ribosyl)anthranilate + Diphosphate <=> Anthranilate + 5-Phospho-alpha-D-ribose 1-diphosphate (R01073, EC 2.4.2.18). Catalysed by anthranilate phosphoribosyltransferase: trpD (BATR1942_09205), BATR1942_14190.
3. N-(5-Phospho-D-ribosyl)anthranilate <=> 1-(2-Carboxyphenylamino)-1-deoxy-D-ribulose 5-phosphate (R03509, EC 5.3.1.24). Catalysed by phosphoribosylanthranilate isomerase: BATR1942_09195.
4. 1-(2-Carboxyphenylamino)-1-deoxy-D-ribulose 5-phosphate <=> Indoleglycerol phosphate. 1-(2-Carboxyphenylamino)-1-deoxy-D-ribulose 5-phosphate <=> Indoleglycerol phosphate + CO2 + H2O (R03508, EC 4.1.1.48). Catalysed by indole-3-glycerol phosphate synthase: trpC (BATR1942_09200).
5. Indoleglycerol phosphate <=> L-Tryptophan. L-Serine + Indoleglycerol phosphate <=> L-Tryptophan + D-Glyceraldehyde 3-phosphate + H2O (R02722, EC 4.2.1.20). Catalysed by tryptophan synthase alpha chain: trpA (BATR1942_09185); tryptophan synthase beta chain: BATR1942_09190.

## Phenylalanine biosynthesis, chorismate => phenylpyruvate => phenylalanine (module M00024, partly present)
1. Chorismate <=> Prephenate (R01715, EC 5.4.99.5). Catalysed by chorismate mutase: BATR1942_09215; chorismate mutase: BATR1942_11720; 3-deoxy-7-phosphoheptulonate synthase / chorismate mutase: BATR1942_12685.
2. Prephenate => Phenylpyruvate. Prephenate <=> Phenylpyruvate + H2O + CO2 (R01373, EC 4.2.1.51). Catalysed by prephenate dehydratase: BATR1942_11715.
3. Phenylpyruvate <=> L-Phenylalanine. L-Phenylalanine + 2-Oxoglutarate <=> Phenylpyruvate + L-Glutamate (R00694, EC 2.6.1.1, 2.6.1.9). Catalysed by aspartate aminotransferase: BATR1942_09045; histidinol-phosphate aminotransferase: BATR1942_09180.

## Tyrosine biosynthesis, chorismate => HPP => tyrosine (module M00025, partly present)
1. Chorismate <=> Prephenate. Reaction R01715 (BATR1942_09215, BATR1942_11720, BATR1942_12685), as in step 1 of module M00024.
2. Prephenate <=> 3-(4-Hydroxyphenyl)pyruvate. Prephenate + NAD+ <=> 3-(4-Hydroxyphenyl)pyruvate + CO2 + NADH + H+ (R01728, EC 1.3.1.12). Catalysed by prephenate dehydrogenase: BATR1942_09175.
3. 3-(4-Hydroxyphenyl)pyruvate <=> L-Tyrosine. L-Tyrosine + 2-Oxoglutarate <=> 3-(4-Hydroxyphenyl)pyruvate + L-Glutamate (R00734, EC 2.6.1.1, 2.6.1.9). Catalysed by aspartate aminotransferase: BATR1942_09045; histidinol-phosphate aminotransferase: BATR1942_09180.

## Further reactions
* L-Arogenate => L-Phenylalanine. L-Arogenate <=> L-Phenylalanine + H2O + CO2 (R00691, EC 4.2.1.51). Catalysed by prephenate dehydratase: BATR1942_11715.
* Indoleglycerol phosphate <=> Indole. Indoleglycerol phosphate <=> Indole + D-Glyceraldehyde 3-phosphate (R02340, EC 4.2.1.20). Catalysed by tryptophan synthase alpha chain: trpA; tryptophan synthase beta chain: BATR1942_09190.
* Indole => L-Tryptophan. L-Serine + Indole <=> L-Tryptophan + H2O (R00674, EC 4.2.1.20). Catalysed by tryptophan synthase alpha chain: trpA; tryptophan synthase beta chain: BATR1942_09190.

## Modules complete in this genome
* Shikimate pathway, phosphoenolpyruvate + erythrose-4P => chorismate (M00022)
